EMBL GEMs Alteromonas lipolytica JW12: Lipids
Organism: Alteromonas lipolytica JW12
5 reactions and 4 genes.
The model file names no subsystems; reactions are grouped by the subsystem or pathway that their identifiers have in BiGG, VMH, KEGG or MetaCyc, so a group may be only a fragment of its pathway.

1. Acetyl CoA C acyltransferase  decanoyl CoA, EC 2.3.1.16
   Acetyl-CoA + Decanoyl CoA <-> 3-Oxododecanoyl-CoA + CoA  (cytosol)

2. Acetyl CoA C acyltransferase  dodecanoyl CoA
   Acetyl-CoA + Dodecanoyl CoA n C120CoA <-> 3-Oxotetradecanoyl-CoA + CoA  (cytosol)

3. Acyl CoA dehydrogenase  2 methylbutnoyl CoA, EC 1.3.99.2
   O2 + 2 2-Methylbutanoyl-CoA -> 2 H2O + 2 Trans-2-Methylbut-2-enoyl-CoA  (cytosol)
   Genes: WP_070175395.1 or WP_070177383.1 or WP_070177893.1

4. Acyl CoA dehydrogenase  decanoyl CoA, EC 1.1.1, 1.3.99.3
   NAD+ + Decanoyl CoA <-> Trans-Dec-2-enoyl-CoA + H+ + NADH  (cytosol)
   Genes: WP_070175395.1 or WP_070176021.1

5. Acyl CoA dehydrogenase  dodecanoyl CoA
   NAD+ + Dodecanoyl CoA n C120CoA <-> H+ + NADH + Trans Dodec 2 enoyl CoA  (cytosol)
   Genes: WP_070175395.1 or WP_070176021.1